Pathway: Peptidoglycan biosynthesis - Bordetella flabilis
KEGG pathway bfz00550
Organism: Bordetella flabilis (Prokaryotes > Bacteria > Betaproteobacteria > Bordetella)
Derived from the reference map by orthology, which does not show that the pathway is active here.
Class: Metabolism > Glycan biosynthesis and metabolism

Peptidoglycan is a macromolecule made of long aminosugar strands cross-linked by short peptides. It forms the cell wall in bacteria surrounding the cytoplasmic membrane. The glycan strands are typically comprised of repeating N-acetylglucosamine (GlcNAc) and N-acetylmuramic acid (MurNAc) disaccharides. Each MurNAc is linked to a peptide of three to five amino acid residues. Disaccharide subunits are first assembled on the cytoplasmic side of the bacterial membrane on a polyisoprenoid anchor (lipid I and II). Polymerization of disaccharide subunits by transglycosylases and cross-linking of glycan strands by transpeptidases occur on the other side of the membrane. Bacterial cell wall biosynthesis inhibitors form a major class of antibiotics.

Reactions:
- UDP-N-acetyl-alpha-D-glucosamine => UDP-N-acetyl-3-(1-carboxyvinyl)-D-glucosamine. Phosphoenolpyruvate + UDP-N-acetyl-alpha-D-glucosamine <=> UDP-N-acetyl-3-(1-carboxyvinyl)-D-glucosamine + Orthophosphate (R00660, EC 2.5.1.7). Catalysed by UDP-N-acetylglucosamine 1-carboxyvinyltransferase: BAU07_00710.
- UDP-N-acetyl-3-(1-carboxyvinyl)-D-glucosamine => UDP-N-acetylmuramate. UDP-N-acetylmuramate + NAD+ <=> UDP-N-acetyl-3-(1-carboxyvinyl)-D-glucosamine + NADH + H+ (R03191, EC 1.3.1.98). Catalysed by UDP-N-acetylmuramate dehydrogenase: BAU07_20455.
- UDP-N-acetylmuramate => UDP-N-acetylmuramoyl-L-alanine. ATP + UDP-N-acetylmuramate + L-Alanine <=> ADP + Orthophosphate + UDP-N-acetylmuramoyl-L-alanine (R03193, EC 6.3.2.8). Catalysed by UDP-N-acetylmuramate--alanine ligase: BAU07_05985.
- UDP-N-acetylmuramoyl-L-alanine => UDP-N-acetylmuramoyl-L-alanyl-D-glutamate. ATP + UDP-N-acetylmuramoyl-L-alanine + D-Glutamate <=> ADP + Orthophosphate + UDP-N-acetylmuramoyl-L-alanyl-D-glutamate (R02783, EC 6.3.2.9). Catalysed by UDP-N-acetylmuramoylalanine--D-glutamate ligase: BAU07_05970.
- UDPMurNAc(oyl-L-Ala-D-gamma-Glu-L-Lys-D-Ala-D-Ala) + di-trans,poly-cis-Undecaprenyl phosphate => MurAc(oyl-L-Ala-D-gamma-Glu-L-Lys-D-Ala-D-Ala)-diphospho-undecaprenol. UDPMurNAc(oyl-L-Ala-D-gamma-Glu-L-Lys-D-Ala-D-Ala) + di-trans,poly-cis-Undecaprenyl phosphate <=> UMP + MurAc(oyl-L-Ala-D-gamma-Glu-L-Lys-D-Ala-D-Ala)-diphospho-undecaprenol (R05629, EC 2.7.8.13). Catalysed by phospho-N-acetylmuramoyl-pentapeptide-transferase: BAU07_05965.
- MurAc(oyl-L-Ala-D-gamma-Glu-L-Lys-D-Ala-D-Ala)-diphospho-undecaprenol => Undecaprenyl-diphospho-N-acetylmuramoyl-(N-acetylglucosamine)-L-alanyl-gamma-D-glutamyl-L-lysyl-D-alanyl-D-alanine. MurAc(oyl-L-Ala-D-gamma-Glu-L-Lys-D-Ala-D-Ala)-diphospho-undecaprenol + UDP-N-acetyl-alpha-D-glucosamine <=> Undecaprenyl-diphospho-N-acetylmuramoyl-(N-acetylglucosamine)-L-alanyl-gamma-D-glutamyl-L-lysyl-D-alanyl-D-alanine + UDP (R05662, EC 2.4.1.227). Catalysed by UDP-N-acetylglucosamine--N-acetylmuramyl-(pentapeptide) pyrophosphoryl-undecaprenol N-acetylglucosamine transferase: BAU07_05980.
- UDP-N-acetylmuramoyl-L-alanyl-D-glutamate => UDP-N-acetylmuramoyl-L-alanyl-gamma-D-glutamyl-meso-2,6-diaminopimelate. ATP + UDP-N-acetylmuramoyl-L-alanyl-D-glutamate + meso-2,6-Diaminoheptanedioate <=> ADP + Orthophosphate + UDP-N-acetylmuramoyl-L-alanyl-gamma-D-glutamyl-meso-2,6-diaminopimelate (R02788, EC 6.3.2.13). Catalysed by MurE/MurF fusion protein: BAU07_05960.
- UDP-N-acetylmuramoyl-L-alanyl-gamma-D-glutamyl-meso-2,6-diaminopimelate + D-Alanyl-D-alanine => UDP-N-acetylmuramoyl-L-alanyl-D-glutamyl-6-carboxy-L-lysyl-D-alanyl-D-alanine. ATP + UDP-N-acetylmuramoyl-L-alanyl-gamma-D-glutamyl-meso-2,6-diaminopimelate + D-Alanyl-D-alanine <=> ADP + Orthophosphate + UDP-N-acetylmuramoyl-L-alanyl-D-glutamyl-6-carboxy-L-lysyl-D-alanyl-D-alanine (R04617, EC 6.3.2.10). Catalysed by MurE/MurF fusion protein: BAU07_05960.
- UDP-N-acetylmuramoyl-L-alanyl-D-glutamyl-6-carboxy-L-lysyl-D-alanyl-D-alanine + di-trans,poly-cis-Undecaprenyl phosphate => Undecaprenyl-diphospho-N-acetylmuramoyl-L-alanyl-D-glutamyl-meso-2,6-diaminopimeloyl-D-alanyl-D-alanine. UDP-N-acetylmuramoyl-L-alanyl-D-glutamyl-6-carboxy-L-lysyl-D-alanyl-D-alanine + di-trans,poly-cis-Undecaprenyl phosphate <=> UMP + Undecaprenyl-diphospho-N-acetylmuramoyl-L-alanyl-D-glutamyl-meso-2,6-diaminopimeloyl-D-alanyl-D-alanine (R05630, EC 2.7.8.13). Catalysed by phospho-N-acetylmuramoyl-pentapeptide-transferase: BAU07_05965.
- Undecaprenyl-diphospho-N-acetylmuramoyl-L-alanyl-D-glutamyl-meso-2,6-diaminopimeloyl-D-alanyl-D-alanine => Undecaprenyl-diphospho-N-acetylmuramoyl-(N-acetylglucosamine)-L-alanyl-D-glutamyl-meso-2,6-diaminopimeloyl-D-alanyl-D-alanine. Undecaprenyl-diphospho-N-acetylmuramoyl-L-alanyl-D-glutamyl-meso-2,6-diaminopimeloyl-D-alanyl-D-alanine + UDP-N-acetyl-alpha-D-glucosamine <=> Undecaprenyl-diphospho-N-acetylmuramoyl-(N-acetylglucosamine)-L-alanyl-D-glutamyl-meso-2,6-diaminopimeloyl-D-alanyl-D-alanine + UDP (R05032, EC 2.4.1.227). Catalysed by UDP-N-acetylglucosamine--N-acetylmuramyl-(pentapeptide) pyrophosphoryl-undecaprenol N-acetylglucosamine transferase: BAU07_05980.
- UDP-N-acetyl-3-(1-carboxyvinyl)-D-glucosamine => UDP-N-acetylmuramate. UDP-N-acetylmuramate + NADP+ <=> UDP-N-acetyl-3-(1-carboxyvinyl)-D-glucosamine + NADPH + H+ (R03192, EC 1.3.1.98). Catalysed by UDP-N-acetylmuramate dehydrogenase: BAU07_20455.
- D-Alanine <=> D-Alanyl-D-alanine. ATP + 2 D-Alanine <=> ADP + Orthophosphate + D-Alanyl-D-alanine (R01150, EC 6.3.2.4). Catalysed by D-alanine-D-alanine ligase: BAU07_05990.
- trans,trans-Farnesyl diphosphate => di-trans,poly-cis-Undecaprenyl diphosphate. trans,trans-Farnesyl diphosphate + 8 Isopentenyl diphosphate <=> di-trans,poly-cis-Undecaprenyl diphosphate + 8 Diphosphate (R06447, EC 2.5.1.31). Catalysed by undecaprenyl diphosphate synthase: BAU07_15090.
- di-trans,poly-cis-Undecaprenyl diphosphate => di-trans,poly-cis-Undecaprenyl phosphate. di-trans,poly-cis-Undecaprenyl diphosphate + H2O <=> di-trans,poly-cis-Undecaprenyl phosphate + Orthophosphate (R05627, EC 3.6.1.27). Catalysed by undecaprenyl-diphosphatase: BAU07_19260.

Other genes on the map:
- BAU07_22850: monofunctional biosynthetic peptidoglycan transglycosylase [K03814; EC 2.4.99.28]
- BAU07_16505: penicillin-binding protein [K05366; EC 2.4.99.28, 3.4.16.4]
- BAU07_25485: penicillin-binding protein [K05366; EC 2.4.99.28, 3.4.16.4]
- BAU07_09885: penicillin-binding protein 1C [K05367; EC 2.4.99.28]
- BAU07_05975: cell division protein FtsW [K03588; EC 2.4.99.28]
- BAU07_23265: rod shape-determining protein RodA [K05837; EC 2.4.99.28]
- BAU07_05955: cell division protein [K03587; EC 3.4.16.4]
- BAU07_17180: peptidase [K07258; EC 3.4.16.4]
- BAU07_24775: peptidase [K07258; EC 3.4.16.4]
- BAU07_21590: D-alanyl-D-alanine carboxypeptidase/D-alanyl-D-alanine-endopeptidase [K07259; EC 3.4.16.4, 3.4.21.-]
